Arachidonic acid metabolism in Plasmodium berghei (strain Anka)
Subsystem of Path2Models BMID000000141731, a genome-scale metabolic model of Plasmodium berghei (strain Anka). It holds 2 reactions and 1 gene.
The model assigns no subsystems; reactions are grouped by the KEGG pathway of their KEGG reaction, so a group may be only a fragment of its pathway. Arrows are two-way because the pipeline did not curate directions.

reaction | equation | compartment | EC | gene rule | PMID
MNXR17089_i: Glutathione: 15-HPETE oxidoreductase | 15(S)-HPETE(1-) + 2 glutathione <=> glutathione disulfide(2-) + H2O + 15(S)-HETE(1-) | intracellular | 1.11.1.9 | PB301230_00_0 | -
MNXR60350_i: Glutathione: 5-HPETE oxidoreductase | 2 glutathione + 5(S)-HPTE <=> glutathione disulfide(2-) + H2O + 5-hydroxy-6E,8Z,11Z,14Z-icosatetraenoate | intracellular | 1.11.1.9 | PB301230_00_0 | -